Organism: Dyella thiooxydans ATSB10, genome GCF_001641285.1 (Gammaproteobacteria); 11 of 21 orthologous groups of one pathway present.

- TufA, Translation elongation factor EF-Tu, a GTPase (COG0050): ATSB10_RS08965 (WP_063672251.1, 128 aa), ATSB10_RS09390 (WP_017463590.1, 396 aa)
- Pth, Peptidyl-tRNA hydrolase (COG0193; EC 3.1.1.29): ATSB10_RS09495 (WP_063672348.1, 200 aa)
- PrfA, Protein chain release factor RF1 (COG0216): ATSB10_RS09535 (WP_063672361.1, 360 aa)
- Efp, Translation elongation factor P (EF-P)/translation initiation factor 5A (eIF-5A) (COG0231): ATSB10_RS07695 (WP_017462865.1, 187 aa), ATSB10_RS08025 (WP_017462799.1, 189 aa)
- Tsf, Translation elongation factor EF-Ts (COG0264): ATSB10_RS09055 (WP_063672272.1, 292 aa)
- InfC, Translation initiation factor IF-3 (COG0290): ATSB10_RS09970 (WP_083966165.1, 179 aa)
- InfA, Translation initiation factor IF-1 (COG0361): ATSB10_RS03150 (WP_014402653.1, 72 aa)
- FusA, Translation elongation factor EF-G, a GTPase (COG0480): ATSB10_RS09395 (WP_063672329.1, 696 aa), ATSB10_RS17895 (WP_063674071.1, 713 aa), ATSB10_RS18505 (WP_063674174.1, 683 aa)
- InfB, Translation initiation factor IF-2, a GTPase (COG0532): ATSB10_RS02820 (WP_063670338.1, 928 aa)
- PrfB, Protein chain release factor PrfB (COG1186): ATSB10_RS04575 (WP_157469049.1, 374 aa), ATSB10_RS13085 (WP_063674491.1, 140 aa)
- PrfC, Peptide chain release factor RF-3 (COG4108): ATSB10_RS17880 (WP_063674069.1, 533 aa)
Not found in this genome: SUI1 (COG0023), SUI2 (COG1093), GCD2 (COG1184), eRF1 (COG1503), GCD7 (COG1601), TIF6 (COG1976), EFB1 (COG2092), SelB (COG3276), TEF1 (COG5256), GCD11 (COG5257)

Pathway or system: Translation factors.
